Pathway: DNA replication - Marinobacter alkaliphilus
KEGG pathway mall03030
Organism: Marinobacter alkaliphilus (Prokaryotes > Bacteria > other Gammaproteobacteria > Marinobacter)
Genes are placed on KEGG's reference pathway by orthology. The organism may not use every step.
Class: Genetic Information Processing > Replication and repair

[Genes]
  PBN92_01060: 3'-5' exonuclease [K02342; EC 2.7.7.7]
  dnaQ (PBN92_09720): DNA polymerase III subunit epsilon [K02342; EC 2.7.7.7]
  PBN92_12130: 3'-5' exonuclease [K02342; EC 2.7.7.7]
  PBN92_16630: exonuclease domain-containing protein [K02342; EC 2.7.7.7]
  dnaE (PBN92_12055): DNA polymerase III subunit alpha [K02337; EC 2.7.7.7]
  dnaX (PBN92_09315): DNA polymerase III subunit gamma/tau [K02343; EC 2.7.7.7]
  holB (PBN92_09510): DNA polymerase III subunit delta' [K02341; EC 2.7.7.7]
  holA (PBN92_13740): DNA polymerase III subunit delta [K02340; EC 2.7.7.7]
  PBN92_11835: DNA polymerase III subunit chi [K02339; EC 2.7.7.7]
  dnaN (PBN92_00010): DNA polymerase III subunit beta [K02338; EC 2.7.7.7]
  dnaB (PBN92_04440): replicative DNA helicase [K02314; EC 5.6.2.3]
  dnaG (PBN92_02750): DNA primase [K02316; EC 2.7.7.101]
  ssb (PBN92_03250): single-stranded DNA-binding protein [K03111]
  rnhA (PBN92_09715): ribonuclease HI [K03469; EC 3.1.26.4]
  rnhB (PBN92_12660): ribonuclease HII [K03470; EC 3.1.26.4]
  polA (PBN92_02615): DNA polymerase I [K02335; EC 2.7.7.7]
  ligA (PBN92_10775): NAD-dependent DNA ligase LigA [K01972; EC 6.5.1.2]
